Pathway: Styrene degradation - Christiangramia salexigens
KEGG pathway grl00643
Organism: Christiangramia salexigens (Prokaryotes > Bacteria > Bacteroidota > Christiangramia)
The steps and any description are KEGG's general ones. This genome's genes are matched to them by orthology.
Class: Metabolism > Xenobiotics biodegradation and metabolism

Reactions
Homogentisate => 4-Maleylacetoacetate. Homogentisate + Oxygen <=> 4-Maleylacetoacetate (R02519, EC 1.13.11.5). Catalysed by homogentisate 1,2-dioxygenase: LPB144_11025.
4-Fumarylacetoacetate => Fumarate + Acetoacetate. Acetoacetate + Fumarate <=> 4-Fumarylacetoacetate + H2O (R01364, EC 3.7.1.2). Catalysed by fumarylacetoacetase: LPB144_05890.
Acrylamide => Acrylic acid. Acrylic acid + Ammonia <=> Acrylamide + H2O (R05551, EC 3.5.1.4). Catalysed by amidase: LPB144_05785.
2-Phenylacetamide => Phenylacetic acid. 2-Phenylacetamide + H2O <=> Phenylacetic acid + Ammonia (R02540, EC 3.5.1.4). Catalysed by amidase: LPB144_05785.
